Organism: Apis cerana. Proteins placed by automatic annotation (unreviewed entries).

Other members. Genes: ACCB01985.2 (V9IFM3)

Pathway: prostaglandin biosynthesis (lipid metabolism) in Apis cerana.
